Pathway: Propanoate metabolism - Exiguobacterium profundum
KEGG pathway epf00640
Organism: Exiguobacterium profundum (Prokaryotes > Bacteria > Bacilli > Exiguobacterium)
The steps and any description are KEGG's general ones. This genome's genes are matched to them by orthology.
Class: Metabolism > Carbohydrate metabolism

## Reactions
  (S)-Methylmalonyl-CoA <=> (R)-Methylmalonyl-CoA. (R)-Methylmalonyl-CoA <=> (S)-Methylmalonyl-CoA (R02765, EC 5.1.99.1). Catalysed by methylmalonyl-CoA/ethylmalonyl-CoA epimerase: OE059_12230.
  Oxaloacetate + Propanoyl-CoA <=> 2-Methylcitrate. 2-Methylcitrate + CoA <=> Propanoyl-CoA + Oxaloacetate + H2O (R00931, EC 2.3.3.5). Catalysed by 2-methylcitrate synthase: citZ (OE059_05530).
  (Z)-But-2-ene-1,2,3-tricarboxylate <=> (2S,3R)-3-Hydroxybutane-1,2,3-tricarboxylate. (2S,3R)-3-Hydroxybutane-1,2,3-tricarboxylate <=> (Z)-But-2-ene-1,2,3-tricarboxylate + H2O (R04425, EC 4.2.1.99). Catalysed by aconitate hydratase A / 2-methylisocitrate dehydratase: acnA (OE059_06875).
  (2S,3R)-3-Hydroxybutane-1,2,3-tricarboxylate <=> Succinate. (2S,3R)-3-Hydroxybutane-1,2,3-tricarboxylate <=> Pyruvate + Succinate (R00409, EC 4.1.3.30). Catalysed by isocitrate/methylisocitrate lyase: aceA (OE059_14205).
  Propanoyl-CoA <=> Propionyladenylate. Propionyladenylate + CoA <=> AMP + Propanoyl-CoA (R00926, EC 6.2.1.1). Catalysed by acetyl-CoA synthetase: acsA (OE059_05385).
  Propionyladenylate <=> Propanoate. ATP + Propanoate <=> Diphosphate + Propionyladenylate (R01354, EC 6.2.1.1). Catalysed by acetyl-CoA synthetase: acsA.
  Propanoyl phosphate <=> Propanoyl-CoA. Propanoyl-CoA + Orthophosphate <=> Propanoyl phosphate + CoA (R00921, EC 2.3.1.8). Catalysed by phosphate acetyltransferase: pta (OE059_01610).
  2-Oxobutanoate <=> Propanoyl-CoA. 2-Oxobutanoate + CoA <=> Propanoyl-CoA + Formate (R06987, EC 2.3.1.54). Catalysed by formate C-acetyltransferase: pflB (OE059_11950).
  Thiamin diphosphate + 2-Oxobutanoate => 2-(alpha-Hydroxypropyl)thiamine diphosphate. 2-Oxobutanoate + Thiamin diphosphate <=> 2-(alpha-Hydroxypropyl)thiamine diphosphate + CO2 (R10996, EC 1.2.4.4). Catalysed by 2-oxoisovalerate dehydrogenase E1 component subunit alpha: OE059_06335; 2-oxoisovalerate dehydrogenase E1 component subunit beta: OE059_06340.
  2-(alpha-Hydroxypropyl)thiamine diphosphate + Enzyme N6-(lipoyl)lysine <=> Enzyme N6-(S-propyldihydrolipoyl)lysine + Thiamin diphosphate (R10997, EC 1.2.4.4). Catalysed by 2-oxoisovalerate dehydrogenase E1 component subunit alpha: OE059_06335; 2-oxoisovalerate dehydrogenase E1 component subunit beta: OE059_06340.
  Enzyme N6-(S-propyldihydrolipoyl)lysine => Enzyme N6-(dihydrolipoyl)lysine + Propanoyl-CoA. Propanoyl-CoA + Enzyme N6-(dihydrolipoyl)lysine <=> CoA + Enzyme N6-(S-propyldihydrolipoyl)lysine (R10998, EC 2.3.1.168). Catalysed by 2-oxoisovalerate dehydrogenase E2 component (dihydrolipoyl transacylase): OE059_06345.
  Enzyme N6-(dihydrolipoyl)lysine => Enzyme N6-(lipoyl)lysine. Enzyme N6-(dihydrolipoyl)lysine + NAD+ <=> Enzyme N6-(lipoyl)lysine + NADH + H+ (R07618, EC 1.8.1.4). Catalysed by dihydrolipoyl dehydrogenase: lpdA (OE059_06330), lpdA (OE059_09695).
  Propanoate <=> Propanoyl phosphate. ATP + Propanoate <=> ADP + Propanoyl phosphate (R01353, EC 2.7.2.1). Catalysed by acetate kinase: OE059_05440.
  Propenoyl-CoA => Propanoyl-CoA. Propanoyl-CoA + NADP+ <=> Propenoyl-CoA + NADPH + H+ (R00919, EC 1.3.1.-). Catalysed by acrylyl-CoA reductase (NADPH): OE059_01395.
  Acetyl-CoA => Malonyl-CoA. ATP + Acetyl-CoA + HCO3- <=> ADP + Orthophosphate + Malonyl-CoA (R00742, EC 6.4.1.2). Catalysed by acetyl-CoA carboxylase, biotin carboxylase subunit: accC (OE059_06250); acetyl-CoA carboxylase carboxyl transferase subunit alpha: OE059_05510; acetyl-CoA carboxylase carboxyl transferase subunit beta: accD (OE059_05505); acetyl-CoA carboxylase biotin carboxyl carrier protein: accB (OE059_06245).
  Succinate <=> Succinyl-CoA. ATP + Succinate + CoA <=> ADP + Orthophosphate + Succinyl-CoA (R00405, EC 6.2.1.5). Catalysed by succinyl-CoA synthetase alpha subunit: sucD (OE059_09115); succinyl-CoA synthetase beta subunit: sucC (OE059_09120).
  2-Hydroxybutanoic acid <=> 2-Oxobutanoate. 2-Hydroxybutanoic acid + NAD+ <=> 2-Oxobutanoate + NADH + H+ (R01000, EC 1.1.1.27). Catalysed by L-lactate dehydrogenase: OE059_04885, OE059_06095.
  Glycerone phosphate => Methylglyoxal. Glycerone phosphate <=> Methylglyoxal + Orthophosphate (R01016, EC 4.2.3.3). Catalysed by methylglyoxal synthase: mgsA (OE059_14430).
  Hydroxyacetone => Propane-1,2-diol. Propane-1,2-diol + NAD+ <=> Hydroxyacetone + NADH + H+ (R10717, EC 1.1.1.6). Catalysed by glycerol dehydrogenase: OE059_14375.
  (S)-Lactaldehyde <=> Methylglyoxal. (S)-Lactaldehyde + NADP+ <=> Methylglyoxal + NADPH + H+ (R02260, EC 1.1.1.283). Catalysed by methylglyoxal/glyoxal reductase: OE059_05045, OE059_08055.
  (S)-Lactaldehyde <=> Methylglyoxal. (S)-Lactaldehyde + NAD+ <=> Methylglyoxal + NADH + H+ (R10715, EC 1.1.1.6). Catalysed by glycerol dehydrogenase: OE059_14375.
